Purine and Pyrimidine Biosynthesis in Micromonospora echinospora DSM 43816
Subsystem of EMBL GEMs Micromonospora echinospora DSM 43816, a genome-scale metabolic model of Micromonospora echinospora DSM 43816. It holds 22 reactions and 23 genes.
The model file names no subsystems; reactions are grouped by the subsystem or pathway that their identifiers have in BiGG, VMH, KEGG or MetaCyc, so a group may be only a fragment of its pathway.

1. Adenylosuccinate synthase (ADSS), EC 6.3.4.4
   L-Aspartate + GTP + IMP → N6-(1,2-Dicarboxyethyl)-AMP + GDP + 2 H+ + Phosphate  (cytosol)
   Genes: WP_088981244.1 or WP_088985396.1

2. Adenylsuccinate lyase (ADSL1r), EC 4.3.2.2
   N6-(1,2-Dicarboxyethyl)-AMP ⇌ AMP + Fumarate  (cytosol)
   Genes: WP_088981229.1

3. Adenylosuccinate lyase (ADSL2r), EC 4.3.2.2
   (S)-2-[5-Amino-1-(5-phospho-D-ribosyl)imidazole-4-carboxamido]succinate ⇌ 5-Amino-1-(5-Phospho-D-ribosyl)imidazole-4-carboxamide + Fumarate  (cytosol)
   Genes: WP_088981229.1

4. Phosphoribosylaminoimidazolecarboxamide formyltransferase (AICART), EC 2.1.2.3
   10-Formyltetrahydrofolate + 5-Amino-1-(5-Phospho-D-ribosyl)imidazole-4-carboxamide ⇌ 5-Formamido-1-(5-phospho-D-ribosyl)imidazole-4-carboxamide + 5,6,7,8-Tetrahydrofolate  (cytosol)
   Genes: WP_088982148.1

5. IMP cyclohydrolase (IMPC), EC 3.5.4.10
   H2O + IMP ⇌ 5-Formamido-1-(5-phospho-D-ribosyl)imidazole-4-carboxamide  (cytosol)
   Genes: WP_088982148.1

6. Aspartate carbamoyltransferase (ASPCT), EC 2.1.3.2
   L-Aspartate + Carbamoyl phosphate → N-Carbamoyl-L-aspartate + H+ + Phosphate  (cytosol)
   Genes: WP_088984950.1

7. Dihydroorotase (DHORTS), EC 3.5.2.3
   (S)-Dihydroorotate + H2O ⇌ N-Carbamoyl-L-aspartate + H+  (cytosol)
   Genes: WP_088984949.1

8. CTP synthase (glutamine) (CTPS2), EC 6.3.4.2
   ATP + L-Glutamine + H2O + UTP → ADP + CTP + L-Glutamate + 2 H+ + Phosphate  (cytosol)
   Genes: WP_088984892.1

9. Dihydoorotic acid dehydrogenase (quinone8) (DHORD2)
   (S)-Dihydroorotate + Ubiquinone-8 → Orotate + Ubiquinol-8  (cytosol)
   Genes: WP_088984946.1

10. Orotate phosphoribosyltransferase (ORPT), EC 2.4.2.10
   Orotidine 5'-phosphate + Diphosphate ⇌ Orotate + 5-Phospho-alpha-D-ribose 1-diphosphate  (cytosol)
   Genes: WP_088981259.1

11. Glutamine phosphoribosyldiphosphate amidotransferase (GLUPRT), EC 2.4.2.14
   L-Glutamine + H2O + 5-Phospho-alpha-D-ribose 1-diphosphate → L-Glutamate + Diphosphate + 5-Phospho-beta-D-ribosylamine  (cytosol)
   Genes: WP_088981223.1 or WP_088982918.1

12. Phosphoribosylglycinamide synthase (PRAGSr), EC 6.3.4.13
   ATP + Glycine + 5-Phospho-beta-D-ribosylamine ⇌ ADP + N1-(5-Phospho-D-ribosyl)glycinamide + H+ + Phosphate  (cytosol)
   Genes: WP_088981251.1

13. GAR transformylase-T (GART), EC 2.1.2.-
   ATP + Formate + N1-(5-Phospho-D-ribosyl)glycinamide → ADP + N2-Formyl-N1-(5-phospho-D-ribosyl)glycinamide + H+ + Phosphate  (cytosol)

14. Phosphoribosylformylglycinamidine synthase (PRFGS), EC 6.3.5.3
   ATP + N2-Formyl-N1-(5-phospho-D-ribosyl)glycinamide + L-Glutamine + H2O → ADP + 2-(Formamido)-N1-(5-phospho-D-ribosyl)acetamidine + L-Glutamate + H+ + Phosphate  (cytosol)
   Genes: WP_088981225.1 and WP_088981226.1

15. Phosphoribosylaminoimidazole synthase (PRAIS), EC 6.3.3.1
   ATP + 2-(Formamido)-N1-(5-phospho-D-ribosyl)acetamidine → ADP + 5-amino-1-(5-phospho-D-ribosyl)imidazole + 2 H+ + Phosphate  (cytosol)
   Genes: WP_088981222.1

16. Dihydroorotic acid (menaquinone-8) (DHORD5)
   (S)-Dihydroorotate + Menaquinone 8 → Menaquinol 8 + Orotate  (cytosol)
   Genes: WP_088984946.1

17. Dihydoorotic acid dehydrogenase  irreversible (DHORDi), EC 1.3.99.11
   (S)-Dihydroorotate + O2 → Hydrogen peroxide + Orotate  (cytosol)
   Genes: WP_088984946.1

18. IMP dehydrogenase (IMPD), EC 1.1.1.205
   H2O + IMP + NAD+ → H+ + NADH + Xanthosine 5'-phosphate  (cytosol)
   Genes: WP_088982448.1 or (WP_088980704.1 and WP_088982123.1 and WP_088982124.1)

19. GMP synthase (GMPS), EC 6.3.5.2
   ATP + Ammonium + Xanthosine 5'-phosphate → AMP + GMP + 2 H+ + Diphosphate  (cytosol)
   Genes: WP_088982780.1

20. GMP synthase (GMPS2), EC 6.3.5.2
   ATP + L-Glutamine + H2O + Xanthosine 5'-phosphate → AMP + L-Glutamate + GMP + 2 H+ + Diphosphate  (cytosol)
   Genes: WP_088982129.1 or WP_088982780.1

21. Orotidine-5'-phosphate decarboxylase (OMPDC), EC 4.1.1.23
   H+ + Orotidine 5'-phosphate → CO2 + UMP  (cytosol)
   Genes: WP_088984944.1

22. Phosphoribosylaminoimidazolesuccinocarboxamide synthase (PRASCSi), EC 6.3.2.6
   5-amino-1-(5-phospho-D-ribosyl)imidazole-4-carboxylate + L-Aspartate + ATP → (S)-2-[5-Amino-1-(5-phospho-D-ribosyl)imidazole-4-carboxamido]succinate + ADP + H+ + Phosphate  (cytosol)
   Genes: WP_088982239.1